One subsystem of EMBL GEMs Capnocytophaga gingivalis ATCC 33624, a genome-scale metabolic model of Capnocytophaga gingivalis ATCC 33624: 3 reactions and 2 genes.
The model file names no subsystems; reactions are grouped by the subsystem or pathway that their identifiers have in BiGG, VMH, KEGG or MetaCyc, so a group may be only a fragment of its pathway.

reaction | equation | compartment | EC | gene rule | PMID
Glycine C acetyltransferase  irreversible | L-2-Amino-3-oxobutanoate + CoA => Acetyl-CoA + Glycine | cytosol | 2.3.1.37 | CGC50_RS11075 | -
L-allo-Threonine Aldolase | L-Allo-threonine => Acetaldehyde + Glycine | cytosol | 4.1.2.5 | WP_002665396.1 | -
Threonine aldolase | L-Threonine => Acetaldehyde + Glycine | cytosol | 4.1.2.5 | WP_002665396.1 | -

Subsystem: Glycine, serine, alanine, and threonine metabolism